Bacterial cellulose biosynthesis in Bordetella genomosp. 11

Class: Glycan metabolism. Proteins placed by automatic annotation (unreviewed entries).

Member: cellulose synthase (UDP-forming) (EC 2.4.1.12). Genes: CAL28_00200 (A0A261UWF3)
  [(1->4)-beta-D-glucosyl](n) + UDP-alpha-D-glucose = [(1->4)-beta-D-glucosyl](n+1) + UDP + H(+) [RHEA:19929]
Other members. Genes: CAL28_00195 (A0A261UX37), CAL28_00185 (A0A261UZ75)
